Organism: Sorghum bicolor
Source: PlantRegMap
Method: promoter scan with the factor's binding motif, no further support

Genes with the motif in their promoter (1363):
Sobic.001G002400, Sobic.001G003100, Sobic.001G008500, Sobic.001G010800, Sobic.001G013800, Sobic.001G014700, Sobic.001G015100, Sobic.001G017300, Sobic.001G024800, Sobic.001G025600, Sobic.001G028200, Sobic.001G033300, Sobic.001G034500, Sobic.001G036200, Sobic.001G039300, Sobic.001G039700, Sobic.001G040800, Sobic.001G042200, Sobic.001G042700, Sobic.001G043400, Sobic.001G054400, Sobic.001G057300, Sobic.001G062400, Sobic.001G068700, Sobic.001G073600,
Sobic.001G074300, Sobic.001G080500, Sobic.001G085200, Sobic.001G093900, Sobic.001G094550, Sobic.001G095300, Sobic.001G096700, Sobic.001G097700, Sobic.001G098301, Sobic.001G100600, Sobic.001G100650, Sobic.001G101500, Sobic.001G103100, Sobic.001G103200, Sobic.001G105700, Sobic.001G117701, Sobic.001G118700, Sobic.001G120500, Sobic.001G121300, Sobic.001G123650, Sobic.001G126800, Sobic.001G127000, Sobic.001G128200, Sobic.001G137100, Sobic.001G138400,
Sobic.001G141366, Sobic.001G143700, Sobic.001G144200, Sobic.001G151100, Sobic.001G154200, Sobic.001G155800, Sobic.001G156200, Sobic.001G157000, Sobic.001G158400, Sobic.001G158500, Sobic.001G162900, Sobic.001G163900, Sobic.001G164800, Sobic.001G165100, Sobic.001G166100, Sobic.001G166600, Sobic.001G171900, Sobic.001G175000, Sobic.001G176000, Sobic.001G176200, Sobic.001G177300, Sobic.001G179400, Sobic.001G179800, Sobic.001G184950, Sobic.001G188700,
Sobic.001G189400, Sobic.001G191800, Sobic.001G192000, Sobic.001G197000, Sobic.001G201400, Sobic.001G205500, Sobic.001G207400, Sobic.001G208401, Sobic.001G212600, Sobic.001G215100, Sobic.001G220500, Sobic.001G223200, Sobic.001G223400, Sobic.001G225300, Sobic.001G226800, Sobic.001G229200, Sobic.001G229300, Sobic.001G230050, Sobic.001G236700, Sobic.001G242000, Sobic.001G244200, Sobic.001G244500, Sobic.001G246500, Sobic.001G246800, Sobic.001G252401,
Sobic.001G254400, Sobic.001G255400, Sobic.001G255450, Sobic.001G259900, Sobic.001G261573, Sobic.001G264201, Sobic.001G268000, Sobic.001G272400, Sobic.001G273700, Sobic.001G275300, Sobic.001G278700, Sobic.001G279100, Sobic.001G281400, Sobic.001G284200, Sobic.001G284300, Sobic.001G295400, Sobic.001G296300, Sobic.001G298200, Sobic.001G303000, Sobic.001G306300, Sobic.001G310700, Sobic.001G311800, Sobic.001G313100, Sobic.001G314700, Sobic.001G317400,
Sobic.001G321000, Sobic.001G322700, Sobic.001G324500, Sobic.001G324700, Sobic.001G328200, Sobic.001G329100, Sobic.001G331700, Sobic.001G336600, Sobic.001G343000, Sobic.001G346600, Sobic.001G349800, Sobic.001G351200, Sobic.001G353800, Sobic.001G354501, Sobic.001G356000, Sobic.001G358900, Sobic.001G361300, Sobic.001G364100, Sobic.001G365800, Sobic.001G366401, Sobic.001G368400, Sobic.001G368500, Sobic.001G368700, Sobic.001G371100, Sobic.001G373800,
Sobic.001G378550, Sobic.001G379100, Sobic.001G380500, Sobic.001G383600, Sobic.001G388700, Sobic.001G389600, Sobic.001G391101, Sobic.001G392650, Sobic.001G394532, Sobic.001G394600, Sobic.001G395700, Sobic.001G398300, Sobic.001G400000, Sobic.001G404600, Sobic.001G406300, Sobic.001G409500, Sobic.001G412500, Sobic.001G413400, Sobic.001G415901, Sobic.001G416600, Sobic.001G422500, Sobic.001G426200, Sobic.001G426900, Sobic.001G427500, Sobic.001G433600,
Sobic.001G439050, Sobic.001G441600, Sobic.001G442600, Sobic.001G445600, Sobic.001G445700, Sobic.001G459500, Sobic.001G462100, Sobic.001G464800, Sobic.001G465000, Sobic.001G465500, Sobic.001G470000, Sobic.001G471000, Sobic.001G473000, Sobic.001G475900, Sobic.001G481850, Sobic.001G483400, Sobic.001G486100, Sobic.001G490700, Sobic.001G491200, Sobic.001G493400, Sobic.001G493600, Sobic.001G495000, Sobic.001G496500, Sobic.001G509500, Sobic.001G510300,
Sobic.001G516400, Sobic.001G519000, Sobic.001G523050, Sobic.001G527900, Sobic.001G528000, Sobic.001G531200, Sobic.001G532000, Sobic.001G534066, Sobic.001G538100, Sobic.001G543900, Sobic.002G002100, Sobic.002G010700, Sobic.002G017400, Sobic.002G019400, Sobic.002G020900, Sobic.002G022100, Sobic.002G023900, Sobic.002G024500, Sobic.002G026200, Sobic.002G034500, Sobic.002G035800, Sobic.002G035900, Sobic.002G038300, Sobic.002G038400, Sobic.002G042600,
Sobic.002G047000, Sobic.002G048900, Sobic.002G049750, Sobic.002G050700, Sobic.002G051200, Sobic.002G053900, Sobic.002G054400, Sobic.002G055400, Sobic.002G057550, Sobic.002G058500, Sobic.002G064750, Sobic.002G068300, Sobic.002G070600, Sobic.002G073600, Sobic.002G074300, Sobic.002G077900, Sobic.002G079700, Sobic.002G081000, Sobic.002G081800, Sobic.002G084700, Sobic.002G089400, Sobic.002G090600, Sobic.002G095600, Sobic.002G097601, Sobic.002G098050,
Sobic.002G098800, Sobic.002G099866, Sobic.002G104300, Sobic.002G105300, Sobic.002G105800, Sobic.002G107800, Sobic.002G110100, Sobic.002G115400, Sobic.002G117000, Sobic.002G122100, Sobic.002G128400, Sobic.002G131200, Sobic.002G132100, Sobic.002G137601, Sobic.002G141000, Sobic.002G142200, Sobic.002G143500, Sobic.002G152900, Sobic.002G154300, Sobic.002G156200, Sobic.002G157200, Sobic.002G158700, Sobic.002G162300, Sobic.002G163950, Sobic.002G167400,
Sobic.002G168000, Sobic.002G171700, Sobic.002G172200, Sobic.002G175500, Sobic.002G177000, Sobic.002G177600, Sobic.002G178000, Sobic.002G178101, Sobic.002G180800, Sobic.002G181300, Sobic.002G182800, Sobic.002G184400, Sobic.002G185600, Sobic.002G187801, Sobic.002G188500, Sobic.002G191100, Sobic.002G194700, Sobic.002G194900, Sobic.002G195700, Sobic.002G197650, Sobic.002G201200, Sobic.002G207700, Sobic.002G211400, Sobic.002G214400, Sobic.002G214700,
Sobic.002G215200, Sobic.002G216900, Sobic.002G217133, Sobic.002G218800, Sobic.002G219800, Sobic.002G225900, Sobic.002G235900, Sobic.002G238900, Sobic.002G240000, Sobic.002G244100, Sobic.002G248001, Sobic.002G248500, Sobic.002G250700, Sobic.002G252200, Sobic.002G252900, Sobic.002G255100, Sobic.002G255901, Sobic.002G256200, Sobic.002G257001, Sobic.002G263600, Sobic.002G271200, Sobic.002G275000, Sobic.002G275600, Sobic.002G281500, Sobic.002G286150,
Sobic.002G288800, Sobic.002G288900, Sobic.002G290000, Sobic.002G295800, Sobic.002G300300, Sobic.002G301200, Sobic.002G302100, Sobic.002G303300, Sobic.002G303900, Sobic.002G309200, Sobic.002G311300, Sobic.002G311350, Sobic.002G313400, Sobic.002G314400, Sobic.002G315100, Sobic.002G316600, Sobic.002G317700, Sobic.002G319500, Sobic.002G319700, Sobic.002G320200, Sobic.002G320900, Sobic.002G321901, Sobic.002G329600, Sobic.002G330800, Sobic.002G333500,
Sobic.002G333700, Sobic.002G346100, Sobic.002G346300, Sobic.002G347200, Sobic.002G349100, Sobic.002G349200, Sobic.002G351400, Sobic.002G351700, Sobic.002G352600, Sobic.002G353000, Sobic.002G353600, Sobic.002G357000, Sobic.002G358450, Sobic.002G370200, Sobic.002G370900, Sobic.002G371900, Sobic.002G374900, Sobic.002G376600, Sobic.002G376800, Sobic.002G379300, Sobic.002G379700, Sobic.002G379750, Sobic.002G384150, Sobic.002G389000, Sobic.002G390600,
Sobic.002G390800, Sobic.002G393600, Sobic.002G393800, Sobic.002G395300, Sobic.002G395400, Sobic.002G401500, Sobic.002G401566, Sobic.002G407300, Sobic.002G408900, Sobic.002G409800, Sobic.002G411500, Sobic.002G415900, Sobic.002G417800, Sobic.002G419000, Sobic.002G419100, Sobic.002G421600, Sobic.002G423300, Sobic.002G426900, Sobic.002G431400, Sobic.003G002600, Sobic.003G009900, Sobic.003G011400, Sobic.003G012100, Sobic.003G013900, Sobic.003G016600,
Sobic.003G016700, Sobic.003G020100, Sobic.003G020200, Sobic.003G021401, Sobic.003G025800, Sobic.003G029700, Sobic.003G030900, Sobic.003G033000, Sobic.003G037400, Sobic.003G037800, Sobic.003G038901, Sobic.003G040000, Sobic.003G042100, Sobic.003G042400, Sobic.003G043300, Sobic.003G043550, Sobic.003G043800, Sobic.003G047200, Sobic.003G047500, Sobic.003G056000, Sobic.003G059750, Sobic.003G060000, Sobic.003G062700, Sobic.003G064150, Sobic.003G068300,
Sobic.003G074500, Sobic.003G074801, Sobic.003G075400, Sobic.003G081601, Sobic.003G082800, Sobic.003G083900, Sobic.003G086900, Sobic.003G091100, Sobic.003G091800, Sobic.003G092000, Sobic.003G094900, Sobic.003G097300, Sobic.003G102900, Sobic.003G105300, Sobic.003G106600, Sobic.003G107500, Sobic.003G107900, Sobic.003G108600, Sobic.003G111000, Sobic.003G113200, Sobic.003G114500, Sobic.003G114750, Sobic.003G116900, Sobic.003G117400, Sobic.003G118500,
Sobic.003G120400, Sobic.003G121600, Sobic.003G122800, Sobic.003G123000, Sobic.003G124750, Sobic.003G125100, Sobic.003G131300, Sobic.003G132300, Sobic.003G134400, Sobic.003G136800, Sobic.003G138550, Sobic.003G140000, Sobic.003G140800, Sobic.003G143800, Sobic.003G147000, Sobic.003G148900, Sobic.003G149300, Sobic.003G149600, Sobic.003G150500, Sobic.003G152200, Sobic.003G152900, Sobic.003G160150, Sobic.003G165101, Sobic.003G166450, Sobic.003G168100,
Sobic.003G169500, Sobic.003G169900, Sobic.003G170700, Sobic.003G173950, Sobic.003G175000, Sobic.003G176000, Sobic.003G176600, Sobic.003G178400, Sobic.003G189600, Sobic.003G189700, Sobic.003G190300, Sobic.003G190500, Sobic.003G190600, Sobic.003G195800, Sobic.003G198800, Sobic.003G201900, Sobic.003G203800, Sobic.003G206800, Sobic.003G211000, Sobic.003G213300, Sobic.003G219100, Sobic.003G219500, Sobic.003G223700, Sobic.003G224400, Sobic.003G228700,
Sobic.003G229500, Sobic.003G234400, Sobic.003G234600, Sobic.003G235000, Sobic.003G235800, Sobic.003G236450, Sobic.003G238800, Sobic.003G239500, Sobic.003G240200, Sobic.003G240700, Sobic.003G241300, Sobic.003G244700, Sobic.003G247300, Sobic.003G250600, Sobic.003G252000, Sobic.003G252850, Sobic.003G254700, Sobic.003G256700, Sobic.003G258000, Sobic.003G259100, Sobic.003G259300, Sobic.003G259901, Sobic.003G260400, Sobic.003G260700, Sobic.003G268300,
Sobic.003G271800, Sobic.003G273900, Sobic.003G274800, Sobic.003G276500, Sobic.003G277200, Sobic.003G280700, Sobic.003G281600, Sobic.003G285200, Sobic.003G289300, Sobic.003G289800, Sobic.003G290800, Sobic.003G295000, Sobic.003G302400, Sobic.003G308900, Sobic.003G310100, Sobic.003G310200, Sobic.003G310400, Sobic.003G311000, Sobic.003G317100, Sobic.003G322600, Sobic.003G325300, Sobic.003G328400, Sobic.003G329000, Sobic.003G329700, Sobic.003G330650,
Sobic.003G337100, Sobic.003G337500, Sobic.003G338500, Sobic.003G340700, Sobic.003G342500, Sobic.003G344600, Sobic.003G346700, Sobic.003G348800, Sobic.003G349200, Sobic.003G349700, Sobic.003G354100, Sobic.003G357800, Sobic.003G359400, Sobic.003G360500, Sobic.003G368200, Sobic.003G369700, Sobic.003G371400, Sobic.003G372750, Sobic.003G373900, Sobic.003G376100, Sobic.003G384650, Sobic.003G384700, Sobic.003G385300, Sobic.003G389300, Sobic.003G391400,
Sobic.003G391500, Sobic.003G391600, Sobic.003G393200, Sobic.003G395900, Sobic.003G398400, Sobic.003G398700, Sobic.003G402000, Sobic.003G405800, Sobic.003G406400, Sobic.003G410900, Sobic.003G411800, Sobic.003G415800, Sobic.003G421500, Sobic.003G424000, Sobic.003G425600, Sobic.003G426400, Sobic.003G427800, Sobic.003G433200, Sobic.003G433300, Sobic.003G433900, Sobic.003G439900, Sobic.003G441200, Sobic.003G444300, Sobic.004G001600, Sobic.004G002700,
Sobic.004G003600, Sobic.004G010200, Sobic.004G012800, Sobic.004G013900, Sobic.004G021200, Sobic.004G022500, Sobic.004G023100, Sobic.004G025900, Sobic.004G026400, Sobic.004G031600, Sobic.004G032300, Sobic.004G036800, Sobic.004G037200, Sobic.004G037900, Sobic.004G038400, Sobic.004G039600, Sobic.004G040500, Sobic.004G040800, Sobic.004G041200, Sobic.004G045000, Sobic.004G046100, Sobic.004G052000, Sobic.004G052500, Sobic.004G056600, Sobic.004G063400,
Sobic.004G064700, Sobic.004G065500, Sobic.004G068500, Sobic.004G070700, Sobic.004G072200, Sobic.004G076800, Sobic.004G076850, Sobic.004G079500, Sobic.004G080500, Sobic.004G080600, Sobic.004G081300, Sobic.004G084200, Sobic.004G092400, Sobic.004G099600, Sobic.004G099650, Sobic.004G101900, Sobic.004G107550, Sobic.004G108600, Sobic.004G113100, Sobic.004G115800, Sobic.004G115900, Sobic.004G117200, Sobic.004G117466, Sobic.004G117532, Sobic.004G119200,
Sobic.004G121400, Sobic.004G122300, Sobic.004G122700, Sobic.004G125500, Sobic.004G125600, Sobic.004G127400, Sobic.004G128200, Sobic.004G131200, Sobic.004G134100, Sobic.004G134400, Sobic.004G135900, Sobic.004G136400, Sobic.004G136800, Sobic.004G137200, Sobic.004G137400, Sobic.004G138500, Sobic.004G138800, Sobic.004G139400, Sobic.004G143625, Sobic.004G146300, Sobic.004G149466, Sobic.004G151900, Sobic.004G157950, Sobic.004G159500, Sobic.004G164400,
Sobic.004G165300, Sobic.004G167200, Sobic.004G169501, Sobic.004G169700, Sobic.004G172201, Sobic.004G172600, Sobic.004G175600, Sobic.004G197600, Sobic.004G204000, Sobic.004G206401, Sobic.004G206900, Sobic.004G208500, Sobic.004G208900, Sobic.004G209000, Sobic.004G209400, Sobic.004G213100, Sobic.004G217700, Sobic.004G218400, Sobic.004G220000, Sobic.004G222300, Sobic.004G222400, Sobic.004G222700, Sobic.004G226700, Sobic.004G227100, Sobic.004G230600,
Sobic.004G233800, Sobic.004G234600, Sobic.004G234832, Sobic.004G235500, Sobic.004G240000, Sobic.004G241100, Sobic.004G246500, Sobic.004G248200, Sobic.004G250100, Sobic.004G252400, Sobic.004G255200, Sobic.004G255300, Sobic.004G261900, Sobic.004G263100, Sobic.004G266900, Sobic.004G267000, Sobic.004G269800, Sobic.004G273100, Sobic.004G274200, Sobic.004G275600, Sobic.004G278500, Sobic.004G280700, Sobic.004G281300, Sobic.004G289500, Sobic.004G291200,
Sobic.004G300800, Sobic.004G301500, Sobic.004G301900, Sobic.004G302500, Sobic.004G306700, Sobic.004G309200, Sobic.004G314300, Sobic.004G316400, Sobic.004G322600, Sobic.004G324100, Sobic.004G325400, Sobic.004G326400, Sobic.004G327200, Sobic.004G328100, Sobic.004G331100, Sobic.004G331900, Sobic.004G332700, Sobic.004G336600, Sobic.004G339000, Sobic.004G344901, Sobic.004G348100, Sobic.004G349650, Sobic.004G349700, Sobic.004G353800, Sobic.004G355401,
Sobic.005G000500, Sobic.005G007600, Sobic.005G007700, Sobic.005G013000, Sobic.005G013300, Sobic.005G015100, Sobic.005G019600, Sobic.005G023000, Sobic.005G026200, Sobic.005G033900, Sobic.005G034000, Sobic.005G034100, Sobic.005G036600, Sobic.005G038500, Sobic.005G039700, Sobic.005G047100, Sobic.005G048000, Sobic.005G049000, Sobic.005G049475, Sobic.005G051700, Sobic.005G057800, Sobic.005G059100, Sobic.005G060200, Sobic.005G061500, Sobic.005G063900,
Sobic.005G067800, Sobic.005G074100, Sobic.005G074600, Sobic.005G075500, Sobic.005G076000, Sobic.005G078950, Sobic.005G080100, Sobic.005G080800, Sobic.005G084850, Sobic.005G085000, Sobic.005G087500, Sobic.005G098200, Sobic.005G100700, Sobic.005G104600, Sobic.005G109101, Sobic.005G110200, Sobic.005G110442, Sobic.005G110532, Sobic.005G110547, Sobic.005G122500, Sobic.005G124500, Sobic.005G126100, Sobic.005G127100, Sobic.005G135100, Sobic.005G138900,
Sobic.005G139400, Sobic.005G140900, Sobic.005G142700, Sobic.005G142900, Sobic.005G148600, Sobic.005G149650, Sobic.005G156000, Sobic.005G156201, Sobic.005G166900, Sobic.005G168500, Sobic.005G168900, Sobic.005G169400, Sobic.005G173900, Sobic.005G174900, Sobic.005G175300, Sobic.005G178100, Sobic.005G181200, Sobic.005G181700, Sobic.005G182100, Sobic.005G183700, Sobic.005G184400, Sobic.005G185000, Sobic.005G195700, Sobic.005G195800, Sobic.005G198100,
Sobic.005G198150, Sobic.005G198600, Sobic.005G203600, Sobic.005G208275, Sobic.005G209400, Sobic.005G212201, Sobic.005G213950, Sobic.005G215200, Sobic.005G218400, Sobic.005G218700, Sobic.005G225500, Sobic.005G229900, Sobic.005G231201, Sobic.006G001800, Sobic.006G002400, Sobic.006G002800, Sobic.006G004800, Sobic.006G005900, Sobic.006G006600, Sobic.006G008200, Sobic.006G010000, Sobic.006G011400, Sobic.006G017200, Sobic.006G024101, Sobic.006G027500,
Sobic.006G028250, Sobic.006G028700, Sobic.006G031200, Sobic.006G034300, Sobic.006G034500, Sobic.006G034900, Sobic.006G043800, Sobic.006G045400, Sobic.006G045700, Sobic.006G046000, Sobic.006G047500, Sobic.006G048000, Sobic.006G048300, Sobic.006G052250, Sobic.006G055400, Sobic.006G056700, Sobic.006G056800, Sobic.006G059700, Sobic.006G060200, Sobic.006G063001, Sobic.006G065900, Sobic.006G066600, Sobic.006G072400, Sobic.006G073100, Sobic.006G077100,
Sobic.006G080200, Sobic.006G081700, Sobic.006G082300, Sobic.006G084600, Sobic.006G089101, Sobic.006G090800, Sobic.006G095100, Sobic.006G100266, Sobic.006G105200, Sobic.006G106100, Sobic.006G109400, Sobic.006G119400, Sobic.006G119700, Sobic.006G126700, Sobic.006G127000, Sobic.006G131600, Sobic.006G136200, Sobic.006G137400, Sobic.006G139100, Sobic.006G140700, Sobic.006G142000, Sobic.006G142850, Sobic.006G145400, Sobic.006G151600, Sobic.006G153600,
Sobic.006G153700, Sobic.006G154000, Sobic.006G156400, Sobic.006G158900, Sobic.006G166400, Sobic.006G166601, Sobic.006G170200, Sobic.006G170300, Sobic.006G173200, Sobic.006G174000, Sobic.006G177400, Sobic.006G179200, Sobic.006G184500, Sobic.006G189000, Sobic.006G190800, Sobic.006G195600, Sobic.006G197400, Sobic.006G198300, Sobic.006G203600, Sobic.006G208200, Sobic.006G208800, Sobic.006G210233, Sobic.006G211500, Sobic.006G212800, Sobic.006G215950,
Sobic.006G216600, Sobic.006G217700, Sobic.006G225100, Sobic.006G228700, Sobic.006G229901, Sobic.006G232200, Sobic.006G234500, Sobic.006G237200, Sobic.006G244800, Sobic.006G244900, Sobic.006G248100, Sobic.006G250500, Sobic.006G254300, Sobic.006G256000, Sobic.006G256100, Sobic.006G256200, Sobic.006G257001, Sobic.006G272800, Sobic.006G274500, Sobic.006G275500, Sobic.006G278700, Sobic.007G000200, Sobic.007G001200, Sobic.007G002300, Sobic.007G004850,
Sobic.007G005500, Sobic.007G005900, Sobic.007G010700, Sobic.007G011400, Sobic.007G014000, Sobic.007G014900, Sobic.007G016800, Sobic.007G025400, Sobic.007G028200, Sobic.007G029700, Sobic.007G031800, Sobic.007G033100, Sobic.007G039800, Sobic.007G039884, Sobic.007G040301, Sobic.007G046700, Sobic.007G052900, Sobic.007G057450, Sobic.007G058100, Sobic.007G059400, Sobic.007G061100, Sobic.007G065300, Sobic.007G066608, Sobic.007G066800, Sobic.007G066824,
Sobic.007G067008, Sobic.007G067100, Sobic.007G070100, Sobic.007G072300, Sobic.007G073400, Sobic.007G075351, Sobic.007G076100, Sobic.007G076500, Sobic.007G076700, Sobic.007G077100, Sobic.007G080660, Sobic.007G080840, Sobic.007G081600, Sobic.007G087500, Sobic.007G090469, Sobic.007G098100, Sobic.007G101600, Sobic.007G102500, Sobic.007G104100, Sobic.007G104201, Sobic.007G104450, Sobic.007G106300, Sobic.007G113900, Sobic.007G114700, Sobic.007G115500,
Sobic.007G115801, Sobic.007G116000, Sobic.007G119700, Sobic.007G120401, Sobic.007G120600, Sobic.007G121000, Sobic.007G129900, Sobic.007G135900, Sobic.007G136900, Sobic.007G143400, Sobic.007G145100, Sobic.007G147101, Sobic.007G148700, Sobic.007G151650, Sobic.007G151900, Sobic.007G155050, Sobic.007G156800, Sobic.007G160400, Sobic.007G164300, Sobic.007G172300, Sobic.007G176700, Sobic.007G179900, Sobic.007G180000, Sobic.007G184800, Sobic.007G188300,
Sobic.007G188500, Sobic.007G189900, Sobic.007G193500, Sobic.007G196000, Sobic.007G204500, Sobic.007G208300, Sobic.007G210801, Sobic.007G211100, Sobic.007G213400, Sobic.007G215300, Sobic.007G216550, Sobic.007G216700, Sobic.007G217300, Sobic.007G217400, Sobic.007G225500, Sobic.007G227700, Sobic.008G003700, Sobic.008G009400, Sobic.008G010800, Sobic.008G012150, Sobic.008G013300, Sobic.008G013800, Sobic.008G014300, Sobic.008G015600, Sobic.008G018000,
Sobic.008G018100, Sobic.008G018900, Sobic.008G019800, Sobic.008G021400, Sobic.008G025550, Sobic.008G029400, Sobic.008G030801, Sobic.008G036500, Sobic.008G036600, Sobic.008G036800, Sobic.008G038200, Sobic.008G038400, Sobic.008G040900, Sobic.008G043400, Sobic.008G044100, Sobic.008G044900, Sobic.008G048933, Sobic.008G050200, Sobic.008G052200, Sobic.008G052700, Sobic.008G058400, Sobic.008G064800, Sobic.008G073300, Sobic.008G076300, Sobic.008G077700,
Sobic.008G077900, Sobic.008G078000, Sobic.008G081400, Sobic.008G082100, Sobic.008G088803, Sobic.008G088851, Sobic.008G088854, Sobic.008G089800, Sobic.008G090000, Sobic.008G090100, Sobic.008G091728, Sobic.008G093500, Sobic.008G094600, Sobic.008G097200, Sobic.008G099100, Sobic.008G100950, Sobic.008G101350, Sobic.008G102466, Sobic.008G102532, Sobic.008G104701, Sobic.008G105900, Sobic.008G109800, Sobic.008G109900, Sobic.008G111300, Sobic.008G111600,
Sobic.008G112100, Sobic.008G113500, Sobic.008G123200, Sobic.008G123600, Sobic.008G126300, Sobic.008G127000, Sobic.008G127400, Sobic.008G127700, Sobic.008G129000, Sobic.008G129600, Sobic.008G131200, Sobic.008G133900, Sobic.008G137200, Sobic.008G138500, Sobic.008G144900, Sobic.008G146000, Sobic.008G147101, Sobic.008G150700, Sobic.008G152800, Sobic.008G155500, Sobic.008G155700, Sobic.008G163750, Sobic.008G164800, Sobic.008G165500, Sobic.008G165700,
Sobic.008G167700, Sobic.008G169200, Sobic.008G172100, Sobic.008G172900, Sobic.008G174100, Sobic.008G178100, Sobic.008G178800, Sobic.008G182900, Sobic.008G183200, Sobic.008G185500, Sobic.008G186600, Sobic.008G189100, Sobic.008G190900, Sobic.008G192300, Sobic.009G000500, Sobic.009G001800, Sobic.009G003900, Sobic.009G014100, Sobic.009G014200, Sobic.009G015200, Sobic.009G017600, Sobic.009G019100, Sobic.009G019550, Sobic.009G019700, Sobic.009G020500,
Sobic.009G027100, Sobic.009G027700, Sobic.009G028200, Sobic.009G030100, Sobic.009G035000, Sobic.009G037200, Sobic.009G043400, Sobic.009G043800, Sobic.009G049701, Sobic.009G056700, Sobic.009G056800, Sobic.009G056950, Sobic.009G057300, Sobic.009G059500, Sobic.009G063200, Sobic.009G065600, Sobic.009G066300, Sobic.009G066600, Sobic.009G068500, Sobic.009G069000, Sobic.009G069300, Sobic.009G071600, Sobic.009G076400, Sobic.009G077901, Sobic.009G080900,
Sobic.009G082800, Sobic.009G085600, Sobic.009G085900, Sobic.009G088575, Sobic.009G088900, Sobic.009G089700, Sobic.009G092100, Sobic.009G097100, Sobic.009G102000, Sobic.009G109300, Sobic.009G111100, Sobic.009G112300, Sobic.009G113800, Sobic.009G117900, Sobic.009G120900, Sobic.009G122375, Sobic.009G124000, Sobic.009G125000, Sobic.009G127000, Sobic.009G130400, Sobic.009G130500, Sobic.009G130700, Sobic.009G132400, Sobic.009G142900, Sobic.009G146100,
Sobic.009G146250, Sobic.009G149700, Sobic.009G151800, Sobic.009G153333, Sobic.009G153800, Sobic.009G162600, Sobic.009G162800, Sobic.009G163600, Sobic.009G168150, Sobic.009G169900, Sobic.009G170000, Sobic.009G171600, Sobic.009G177400, Sobic.009G180400, Sobic.009G182300, Sobic.009G184100, Sobic.009G190000, Sobic.009G192300, Sobic.009G196200, Sobic.009G198200, Sobic.009G203400, Sobic.009G205200, Sobic.009G206250, Sobic.009G206700, Sobic.009G206900,
Sobic.009G208300, Sobic.009G210800, Sobic.009G211300, Sobic.009G212600, Sobic.009G214300, Sobic.009G225300, Sobic.009G229300, Sobic.009G237800, Sobic.009G240700, Sobic.009G242032, Sobic.009G244600, Sobic.009G246600, Sobic.009G246700, Sobic.009G248801, Sobic.009G248900, Sobic.009G250700, Sobic.009G252200, Sobic.009G252400, Sobic.009G255000, Sobic.009G256900, Sobic.010G002400, Sobic.010G002600, Sobic.010G003100, Sobic.010G006300, Sobic.010G006350,
Sobic.010G006400, Sobic.010G010600, Sobic.010G011700, Sobic.010G015700, Sobic.010G017501, Sobic.010G017700, Sobic.010G024200, Sobic.010G024500, Sobic.010G026100, Sobic.010G026600, Sobic.010G029400, Sobic.010G032400, Sobic.010G037200, Sobic.010G037400, Sobic.010G040100, Sobic.010G048600, Sobic.010G048966, Sobic.010G050800, Sobic.010G051200, Sobic.010G052100, Sobic.010G052800, Sobic.010G054300, Sobic.010G054800, Sobic.010G054900, Sobic.010G060300,
Sobic.010G060600, Sobic.010G061900, Sobic.010G068600, Sobic.010G069400, Sobic.010G069700, Sobic.010G071500, Sobic.010G072900, Sobic.010G076400, Sobic.010G077400, Sobic.010G078000, Sobic.010G080500, Sobic.010G086200, Sobic.010G087050, Sobic.010G087600, Sobic.010G088200, Sobic.010G088500, Sobic.010G092400, Sobic.010G094700, Sobic.010G098866, Sobic.010G101100, Sobic.010G106200, Sobic.010G106700, Sobic.010G110100, Sobic.010G115900, Sobic.010G121500,
Sobic.010G125833, Sobic.010G126100, Sobic.010G127600, Sobic.010G139000, Sobic.010G142132, Sobic.010G143800, Sobic.010G144100, Sobic.010G151050, Sobic.010G158100, Sobic.010G159300, Sobic.010G163400, Sobic.010G170700, Sobic.010G173800, Sobic.010G175200, Sobic.010G179750, Sobic.010G180500, Sobic.010G184600, Sobic.010G185700, Sobic.010G191750, Sobic.010G193501, Sobic.010G193900, Sobic.010G194100, Sobic.010G197500, Sobic.010G202200, Sobic.010G206000,
Sobic.010G208750, Sobic.010G209800, Sobic.010G216901, Sobic.010G219000, Sobic.010G219300, Sobic.010G220000, Sobic.010G223600, Sobic.010G226400, Sobic.010G227000, Sobic.010G229400, Sobic.010G229801, Sobic.010G230500, Sobic.010G230800, Sobic.010G232400, Sobic.010G237000, Sobic.010G237100, Sobic.010G238700, Sobic.010G240800, Sobic.010G243700, Sobic.010G246200, Sobic.010G250900, Sobic.010G251000, Sobic.010G251400, Sobic.010G252900, Sobic.010G259200,
Sobic.010G267650, Sobic.010G268200, Sobic.010G271501, Sobic.010G274300, Sobic.010G274500, Sobic.010G278500, Sobic.010G279000, Sobic.K000800, Sobic.K003500, Sobic.K008500, Sobic.K022000, Sobic.K031800, Sobic.K044420

Regulon: Sobic.009G157500 targets
